Pathway: Fanconi anemia pathway - Clarias gariepinus (North African catfish)
KEGG pathway cgar03460
Organism: Clarias gariepinus (North African catfish) (Eukaryotes > Animals > Fishes > Siluriformes)
Derived from the reference map by orthology, which does not show that the pathway is active here.
Class: Genetic Information Processing > Replication and repair

[Interactions and regulation (reference wiring, genes placed by orthology)]
  The complex of atrip + atr phosphorylates fancm, fancg and fanci.
  fancm binds faap24 and cenps.
  faap24 binds telo2.
  telo2 activates atr.
  wdr48a/wdr48b inhibits fancl.
  The complex of fancm + fancg + fancl + faap100 + cenps + fancc + faap24 + hes4/hes1 + fance + fancf ubiquitinates fanci and fancd2.
  fancd2 activates brca2 and fan1.
  brca2 activates rad51.
  fan1 activates the complex of mlh1 + pms2.
  The complex of blm + rmi1 + rmi2 + top3b/top3a binds fancm and rpa1 group (rpa1, rpa2, rpa3, 128516100 [RFA2]).
  brip1 binds brca2.
  brip1 activates the complex of mlh1 + pms2.
  brca2 activates rad51c.

[Genes]
  rev3l (128505997): DNA polymerase zeta [K02350; EC 2.7.7.7]
  top3b (128508917): DNA topoisomerase III [K03165; EC 5.6.2.1]
  top3a (128519598): DNA topoisomerase III [K03165; EC 5.6.2.1]
  polh (128528523): DNA polymerase eta [K03509; EC 2.7.7.7]
  poli (128509710): DNA polymerase iota [K03510; EC 2.7.7.7]
  polk (128508946): DNA polymerase kappa [K03511; EC 2.7.7.7]
  rev1 (128524446): DNA repair protein REV1 [K03515; EC 2.7.7.-]
  rad51 (128518002): DNA repair protein RAD51 [K04482]
  hes4 (128510027): hairy and enhancer of split 1 [K06054]
  hes1 (128526681): hairy and enhancer of split 1 [K06054]
  atr (128512877): serine/threonine-protein kinase ATR [K06640; EC 2.7.11.1]
  rpa1 (128532626): replication factor A1 [K07466]
  mlh1 (128529384): DNA mismatch repair protein MLH1 [K08734]
  brca2 (128533390): breast cancer 2 susceptibility protein [K08775]
  mus81 (128519685): crossover junction endonuclease MUS81 [K08991; EC 3.1.22.-]
  slx4 (128518515): structure-specific endonuclease subunit SLX4 (BTB/POZ domain-containing protein 12) [K10484]
  fancl (128528635): E3 ubiquitin-protein ligase FANCL [K10606; EC 2.3.2.27]
  128516100: replication factor A2 [K10739]
  rpa2 (128520155): replication factor A2 [K10739]
  rpa3 (128515895): replication factor A3 [K10740]
  ercc4 (128540979): DNA excision repair protein ERCC-4 [K10848; EC 3.1.-.-]
  ercc1 (128523796): DNA excision repair protein ERCC-1 [K10849]
  pms2 (128541778): DNA mismatch repair protein PMS2 [K10858]
  rad51c (128545671): RAD51-like protein 2 [K10870]
  fancc (128529943): fanconi anemia group C protein [K10890]
  fancd2 (128527227): fanconi anemia group D2 protein [K10891]
  fance (128529782): fanconi anemia group E protein [K10892]
  fancf (128512534): fanconi anemia group F protein [K10893]
  fancg (128509003): fanconi anemia group G protein [K10894]
  fanci (128507741): fanconi anemia group I protein [K10895]
  fancm (128536083): fanconi anemia group M protein [K10896]
  faap24 (128518041): fanconi anemia-associated protein [K10898]
  blm (128527444): bloom syndrome protein [K10901; EC 5.6.2.4]
  atrip (128511129): ATR interacting protein [K10905]
  rmi1 (128529868): RecQ-mediated genome instability protein 1 [K10990]
  faap100 (128541131): fanconi anemia core complex 100 kDa subunit [K10993]
  telo2 (128520992): telomere length regulation protein [K11137]
  cenps (128526622): centromere protein S [K11511]
  slx1b (128527769): structure-specific endonuclease subunit SLX1 [K15078; EC 3.6.1.-]
  wdr48a (128520800): WD repeat-containing protein 48 [K15361]
  wdr48b (128528110): WD repeat-containing protein 48 [K15361]
  brip1 (128533172): fanconi anemia group J protein [K15362; EC 5.6.2.3]
  fan1 (128527441): fanconi-associated nuclease 1 [K15363; EC 3.1.21.-, 3.1.4.1]
  rmi2 (128518792): RecQ-mediated genome instability protein 2 [K15365]
  poln (128520721): DNA polymerase nu [K16618; EC 2.7.7.7]
